Fatty acid metabolism in Trypanosoma conorhini

Class: Lipid metabolism. Proteins placed by automatic annotation (unreviewed entries).

Other members. Genes: Tco025E_05525 (A0A3R7RXU8)
